Carbon fixation in photosynthetic organisms - Candidatus Enterococcus palustris 7F3_DIV0205
KEGG pathway epal00710
Organism: Candidatus Enterococcus palustris 7F3_DIV0205
Genes are placed on KEGG's reference pathway by orthology. The organism may not use every step.
Only part of this genome's gene assignments is listed here.
Class: Metabolism > Energy metabolism

## Reactions
3-Phospho-D-glyceroyl phosphate => D-Glyceraldehyde 3-phosphate. D-Glyceraldehyde 3-phosphate + Orthophosphate + NAD+ <=> 3-Phospho-D-glyceroyl phosphate + NADH + H+ (R01061, EC 1.2.1.12). Catalysed by glyceraldehyde 3-phosphate dehydrogenase (phosphorylating): A5821_000605.
